DUMP biosynthesis in Candidatus Acidianus copahuensis

Class: Pyrimidine metabolism. Proteins placed by automatic annotation (unreviewed entries).

Sub-pathway: dUMP from dCTP (dUTP route)
Step 1 of 2: dCTP deaminase (EC 3.5.4.13). Genes: dcd (CM19_08780, A0A031LNY9)
  dCTP + H2O + H(+) = dUTP + NH4(+) [RHEA:22680]
